MapMan bin: RNA processing > RNA decay > deadenylation-dependent mechanism > mRNA deadenylation > CCR4-NOT complex > NOT4 component
Species: Cyanidioschyzon merolae
Database: MapMan bin assignment (Mercator4 X4, Ensembl Plants 39)
Identifier: 16.8.3.1.2.6
Parent bin: RNA processing > RNA decay > deadenylation-dependent mechanism > mRNA deadenylation > CCR4-NOT complex

Genes assigned to this bin (1):
- CYME_CMM335C (similar to CCR4-NOT transcription complex, subunit 4)
